Organism: Pan troglodytes

Receptors in cell-cell communication lists:
1. DSC1: listed by ConnectomeDB2025; inferred from the human pair; PMID 27298358

Ligand: DSG4